MapMan bin: External stimuli response > pathogen > effector-triggered immunity (ETI) network > RIN4-RPM1 immune signalling > RPM1-interacting factor (RIN4)
Species: Actinidia chinensis
Database: MapMan bin assignment (PLAZA 5.0)
Identifier: 26.9.2.2.2
Parent bin: External stimuli response > pathogen > effector-triggered immunity (ETI) network > RIN4-RPM1 immune signalling

Genes assigned to this bin (4):
Actinidia09472, Actinidia30059, Actinidia31462, Actinidia35853
